Organism: Rattus norvegicus (translated from human by orthology)
Evidence: text mining, prediction, high-throughput screens or automatic expansion of pathway diagrams; not curated as such by hand

Text-mined or predicted regulation:
Transcription factors without a cited paper, each regulates transcription of [this gene product]: A6HTZ6, Gtf2b, Max, Yy1 [ENCODE-proximal]; Brf2, Zfx [ReMap, DoRothEA confidence D]; E2f4 [ARACNe-GTEx, PAZAR, DoRothEA confidence D]; Egr1, Tfap2c [PAZAR, DoRothEA confidence D]; Elk1 [ARACNe-GTEx, ReMap, DoRothEA confidence C]; Ets1 [JASPAR, PAZAR, DoRothEA confidence C]

Target: Tor1a
Identifier: Q68G38
Protein name: Torsin-1A